Hydrogen sulfide biosynthesis in Azospirillum thermophilum

Class: Sulfur metabolism. Proteins placed by automatic annotation (unreviewed entries).

Sub-pathway: sulfite from sulfate
Step 1 of 3: sulfate adenylyltransferase (EC 2.7.7.4). Genes: cysD (DEW08_30170, A0A2S2D0R0)
  sulfate + ATP + H(+) = adenosine 5'-phosphosulfate + diphosphate [RHEA:18133]
Step 1 of 3: sulfate adenylyltransferase (EC 2.7.7.4); adenylyl-sulfate kinase (EC 2.7.1.25). Genes: cysC (DEW08_13305, A0A2S2CRC9), cysC (DEW08_30165, A0A2S2D1F9)
  sulfate + ATP + H(+) = adenosine 5'-phosphosulfate + diphosphate [RHEA:18133]
  adenosine 5'-phosphosulfate + ATP = 3'-phosphoadenylyl sulfate + ADP + H(+) [RHEA:24152]
